MapMan bin: RNA biosynthesis (part 2 of 2)
Species: Magnolia biondii
Database: MapMan bin assignment (PLAZA 5.0)
Identifier: 15
Child terms with annotated genes: RNA biosynthesis > DNA-dependent RNA polymerase (Pol) complexes (34); RNA biosynthesis > RNA polymerase I-dependent transcription (6); RNA biosynthesis > RNA polymerase II-dependent transcription (149); RNA biosynthesis > RNA polymerase III-dependent transcription (15); RNA biosynthesis > transcriptional regulation (1413); RNA biosynthesis > organelle machinery (71)

RNA biosynthesis > transcriptional regulation, continued:
MBI06_g18871_MAGBIO, MBI04_g34755_MAGBIO, MBI18_g24474_MAGBIO, MBI12_g33081_MAGBIO, MBI02_g26223_MAGBIO, MBI17_g12000_MAGBIO, MBI15_g36987_MAGBIO, MBI18_g18148_MAGBIO, MBI04_g09715_MAGBIO, MBI07_g06440_MAGBIO, MBI07_g12933_MAGBIO, MBI06_g34843_MAGBIO, MBI16_g04051_MAGBIO, MBI16_g25206_MAGBIO, MBI08_g06420_MAGBIO, MBI04_g41032_MAGBIO, MBI17_g08179_MAGBIO, MBI16_g45152_MAGBIO, MBI03_g39995_MAGBIO, MBI06_g35207_MAGBIO, MBI13_g42344_MAGBIO, MBI10_g28002_MAGBIO, MBI10_g46972_MAGBIO, MBI15_g36007_MAGBIO, MBI01_g06181_MAGBIO,
MBI07_g26019_MAGBIO, MBI06_g08607_MAGBIO, MBI07_g35977_MAGBIO, MBI13_g34297_MAGBIO, MBI19_g37617_MAGBIO, MBI16_g26240_MAGBIO, MBI18_g28910_MAGBIO, MBI19_g41132_MAGBIO, MBI07_g21782_MAGBIO, MBI01_g36037_MAGBIO, MBI04_g36816_MAGBIO, MBI04_g32677_MAGBIO, MBI16_g35703_MAGBIO, MBI05_g26503_MAGBIO, MBI07_g09559_MAGBIO, MBI05_g28695_MAGBIO, MBI11_g32530_MAGBIO, MBI16_g32441_MAGBIO, MBI19_g04333_MAGBIO, MBI02_g20546_MAGBIO, MBI01_g02262_MAGBIO, MBI06_g17070_MAGBIO, MBI09_g16507_MAGBIO, MBI11_g36866_MAGBIO, MBI04_g14400_MAGBIO,
MBI13_g00891_MAGBIO, MBI16_g12478_MAGBIO, MBI06_g41963_MAGBIO, MBI08_g28718_MAGBIO, MBI05_g37551_MAGBIO, MBI02_g29698_MAGBIO, MBI16_g07272_MAGBIO, MBI09_g23452_MAGBIO, MBI18_g39297_MAGBIO, MBI12_g44616_MAGBIO, MBI13_g43293_MAGBIO, MBI03_g08367_MAGBIO, MBI13_g06295_MAGBIO, MBI14_g11591_MAGBIO, MBI02_g12267_MAGBIO, MBI10_g35507_MAGBIO, MBI13_g01701_MAGBIO, MBI15_g02579_MAGBIO, MBI19_g07232_MAGBIO, MBI19_g03263_MAGBIO, MBI02_g46151_MAGBIO, MBI06_g00807_MAGBIO, MBI03_g31894_MAGBIO, MBI18_g00544_MAGBIO, MBI18_g27385_MAGBIO,
MBI04_g34133_MAGBIO, MBI01_g01374_MAGBIO, MBI10_g19823_MAGBIO, MBI04_g02074_MAGBIO, MBI19_g36863_MAGBIO, MBI06_g35695_MAGBIO, MBI14_g25104_MAGBIO, MBI18_g19666_MAGBIO, MBI01_g22366_MAGBIO, MBI16_g28191_MAGBIO, MBI02_g05770_MAGBIO, MBI15_g14881_MAGBIO, MBI14_g10262_MAGBIO, MBI01_g20343_MAGBIO, MBI04_g07630_MAGBIO, MBI01_g01360_MAGBIO, MBI16_g26331_MAGBIO, MBI16_g05022_MAGBIO, MBI06_g27448_MAGBIO, MBI16_g09906_MAGBIO, MBI01_g15705_MAGBIO, MBI19_g07233_MAGBIO, MBI13_g14162_MAGBIO, MBI18_g22340_MAGBIO, MBI07_g09557_MAGBIO,
MBI13_g42821_MAGBIO, MBI18_g27140_MAGBIO, MBI11_g22692_MAGBIO, MBI14_g04038_MAGBIO, MBI13_g01657_MAGBIO, MBI06_g34200_MAGBIO, MBI18_g21101_MAGBIO, MBI07_g21069_MAGBIO, MBI10_g26563_MAGBIO, MBI17_g42660_MAGBIO, MBI04_g42668_MAGBIO, MBI18_g28205_MAGBIO, MBI06_g36246_MAGBIO, MBI01_g22464_MAGBIO, MBI16_g34413_MAGBIO, MBI18_g21102_MAGBIO, MBI06_g20927_MAGBIO, MBI16_g34335_MAGBIO, MBI13_g41709_MAGBIO, MBI18_g01957_MAGBIO, MBI03_g11137_MAGBIO, MBI05_g00392_MAGBIO, MBI18_g20610_MAGBIO, MBI12_g34476_MAGBIO, MBI18_g38879_MAGBIO,
MBI04_g08947_MAGBIO, MBI18_g45936_MAGBIO, MBI10_g36379_MAGBIO, MBI16_g46146_MAGBIO, MBI16_g11561_MAGBIO, MBI18_g37403_MAGBIO, MBI08_g16124_MAGBIO, MBI14_g40911_MAGBIO, MBI16_g00826_MAGBIO, MBI15_g28729_MAGBIO, MBI12_g32490_MAGBIO, MBI04_g06984_MAGBIO, MBI19_g39901_MAGBIO, MBI18_g04586_MAGBIO, MBI11_g07620_MAGBIO, MBI01_g47445_MAGBIO, MBI06_g16014_MAGBIO, MBI08_g12692_MAGBIO, MBI15_g41674_MAGBIO, MBI09_g36554_MAGBIO, MBI12_g24826_MAGBIO, MBI16_g23780_MAGBIO, MBI17_g04163_MAGBIO, MBI04_g13841_MAGBIO, MBI15_g04617_MAGBIO,
MBI01_g38232_MAGBIO, MBI19_g32857_MAGBIO, MBI10_g44021_MAGBIO, MBI18_g04364_MAGBIO, MBI14_g12120_MAGBIO, MBI09_g18620_MAGBIO, MBI14_g06390_MAGBIO, MBI04_g33894_MAGBIO, MBI06_g13410_MAGBIO, MBI18_g09766_MAGBIO, MBI07_g27255_MAGBIO, MBI15_g44395_MAGBIO, MBI06_g45915_MAGBIO, MBI04_g06228_MAGBIO, MBI11_g15176_MAGBIO, MBI19_g12821_MAGBIO, MBI13_g01681_MAGBIO, MBI11_g05340_MAGBIO, MBI05_g28377_MAGBIO, MBI16_g36260_MAGBIO, MBI05_g12584_MAGBIO, MBI16_g36321_MAGBIO, MBI19_g35956_MAGBIO, MBI07_g37058_MAGBIO, MBI14_g10258_MAGBIO,
MBI03_g13475_MAGBIO, MBI16_g32383_MAGBIO, MBI18_g17318_MAGBIO, MBI04_g11712_MAGBIO, MBI16_g05927_MAGBIO, MBI01_g09952_MAGBIO, MBI05_g08298_MAGBIO, MBI18_g21961_MAGBIO, MBI16_g34662_MAGBIO, MBI19_g45961_MAGBIO, MBI16_g19895_MAGBIO, MBI18_g28905_MAGBIO, MBI16_g12290_MAGBIO, MBI19_g29457_MAGBIO, MBI16_g06018_MAGBIO, MBI02_g38752_MAGBIO, MBI12_g38822_MAGBIO, MBI19_g26865_MAGBIO, MBI02_g15363_MAGBIO, MBI01_g34160_MAGBIO, MBI07_g26018_MAGBIO, MBI06_g01054_MAGBIO, MBI02_g41890_MAGBIO, MBI14_g36720_MAGBIO, MBI01_g07176_MAGBIO,
MBI02_g25403_MAGBIO, MBI14_g10718_MAGBIO, MBI14_g45550_MAGBIO, MBI18_g37409_MAGBIO, MBI06_g29670_MAGBIO, MBI09_g05204_MAGBIO, MBI10_g18939_MAGBIO, MBI10_g18564_MAGBIO, MBI04_g19179_MAGBIO, MBI12_g29507_MAGBIO, MBI09_g13288_MAGBIO, MBI04_g37457_MAGBIO, MBI17_g31309_MAGBIO, MBI05_g15347_MAGBIO, MBI15_g18733_MAGBIO, MBI18_g40231_MAGBIO, MBI04_g31157_MAGBIO, MBI13_g29629_MAGBIO, MBI10_g22525_MAGBIO, MBI05_g20538_MAGBIO, MBI18_g08810_MAGBIO, MBI19_g17444_MAGBIO, MBI18_g32817_MAGBIO, MBI06_g16573_MAGBIO, MBI19_g41388_MAGBIO,
MBI19_g33775_MAGBIO, MBI02_g10552_MAGBIO, MBI18_g03843_MAGBIO, MBI06_g15025_MAGBIO, MBI18_g01150_MAGBIO, MBI12_g15168_MAGBIO, MBI04_g27760_MAGBIO, MBI16_g17452_MAGBIO, MBI16_g47136_MAGBIO, MBI10_g35436_MAGBIO, MBI03_g17862_MAGBIO, MBI10_g00750_MAGBIO, MBI04_g05263_MAGBIO, MBI04_g32796_MAGBIO, MBI10_g03015_MAGBIO, MBI18_g35613_MAGBIO, MBI01_g38183_MAGBIO, MBI16_g34880_MAGBIO, MBI14_g37766_MAGBIO, MBI16_g06971_MAGBIO, MBI13_g01708_MAGBIO, MBI04_g41910_MAGBIO, MBI16_g04489_MAGBIO, MBI11_g44962_MAGBIO, MBI04_g37685_MAGBIO,
MBI01_g16629_MAGBIO, MBI10_g30432_MAGBIO, MBI04_g34102_MAGBIO, MBI11_g38179_MAGBIO, MBI04_g27272_MAGBIO, MBI16_g27829_MAGBIO, MBI06_g30828_MAGBIO, MBI16_g00675_MAGBIO, MBI05_g44191_MAGBIO, MBI19_g25292_MAGBIO, MBI04_g39112_MAGBIO, MBI13_g11331_MAGBIO, MBI17_g08637_MAGBIO, MBI19_g47182_MAGBIO, MBI14_g33665_MAGBIO, MBI05_g00779_MAGBIO, MBI06_g25721_MAGBIO, MBI04_g05745_MAGBIO, MBI17_g20225_MAGBIO, MBI18_g17314_MAGBIO, MBI04_g12222_MAGBIO, MBI19_g20574_MAGBIO, MBI16_g11612_MAGBIO, MBI03_g22273_MAGBIO, MBI18_g46680_MAGBIO,
MBI13_g04777_MAGBIO, MBI08_g42590_MAGBIO, MBI16_g36973_MAGBIO, MBI04_g32253_MAGBIO, MBI16_g06072_MAGBIO, MBI10_g27415_MAGBIO, MBI12_g20400_MAGBIO, MBI16_g23838_MAGBIO, MBI02_g41578_MAGBIO, MBI02_g02089_MAGBIO, MBI17_g19512_MAGBIO, MBI13_g10220_MAGBIO, MBI05_g02660_MAGBIO, MBI15_g40748_MAGBIO, MBI02_g15236_MAGBIO, MBI05_g34806_MAGBIO, MBI04_g43851_MAGBIO, MBI02_g37153_MAGBIO, MBI16_g13154_MAGBIO, MBI04_g44457_MAGBIO, MBI05_g19641_MAGBIO, MBI18_g08872_MAGBIO, MBI16_g37054_MAGBIO, MBI07_g41210_MAGBIO, MBI12_g14432_MAGBIO,
MBI17_g35900_MAGBIO, MBI04_g14398_MAGBIO, MBI10_g30428_MAGBIO, MBI18_g19689_MAGBIO, MBI14_g08141_MAGBIO, MBI11_g02884_MAGBIO, MBI04_g22602_MAGBIO, MBI02_g20471_MAGBIO, MBI01_g17600_MAGBIO, MBI07_g00461_MAGBIO, MBI01_g09949_MAGBIO, MBI04_g32198_MAGBIO, MBI16_g05023_MAGBIO, MBI05_g46007_MAGBIO, MBI01_g40601_MAGBIO, MBI13_g09690_MAGBIO, MBI18_g05907_MAGBIO, MBI17_g26039_MAGBIO, MBI05_g28471_MAGBIO, MBI04_g22921_MAGBIO, MBI19_g24063_MAGBIO, MBI16_g11015_MAGBIO, MBI17_g30526_MAGBIO, MBI14_g17784_MAGBIO, MBI11_g36934_MAGBIO,
MBI04_g10415_MAGBIO, MBI05_g36638_MAGBIO, MBI16_g43109_MAGBIO, MBI16_g33602_MAGBIO, MBI18_g28944_MAGBIO, MBI19_g09382_MAGBIO, MBI18_g14418_MAGBIO, MBI19_g04337_MAGBIO, MBI06_g16626_MAGBIO, MBI02_g36164_MAGBIO, MBI16_g24679_MAGBIO, MBI14_g10141_MAGBIO, MBI17_g00993_MAGBIO, MBI08_g23114_MAGBIO, MBI07_g11270_MAGBIO, MBI16_g19884_MAGBIO, MBI15_g32285_MAGBIO, MBI04_g41964_MAGBIO, MBI16_g14293_MAGBIO, MBI11_g38092_MAGBIO, MBI01_g10136_MAGBIO, MBI16_g08499_MAGBIO, MBI02_g24141_MAGBIO, MBI01_g25204_MAGBIO, MBI07_g30497_MAGBIO,
MBI07_g37178_MAGBIO, MBI04_g12216_MAGBIO, MBI17_g34064_MAGBIO, MBI04_g02212_MAGBIO, MBI19_g24058_MAGBIO, MBI19_g45010_MAGBIO, MBI04_g47135_MAGBIO, MBI11_g07411_MAGBIO, MBI05_g29012_MAGBIO, MBI04_g37592_MAGBIO, MBI05_g36224_MAGBIO, MBI13_g37621_MAGBIO, MBI13_g17980_MAGBIO, MBI17_g38042_MAGBIO, MBI17_g09748_MAGBIO, MBI13_g07151_MAGBIO, MBI02_g12279_MAGBIO, MBI15_g22884_MAGBIO, MBI03_g13464_MAGBIO, MBI16_g31812_MAGBIO, MBI03_g28293_MAGBIO, MBI13_g29531_MAGBIO, MBI06_g24643_MAGBIO, MBI02_g18404_MAGBIO, MBI05_g05602_MAGBIO,
MBI07_g34636_MAGBIO, MBI13_g34046_MAGBIO, MBI04_g10456_MAGBIO, MBI16_g09810_MAGBIO, MBI18_g03651_MAGBIO, MBI14_g32392_MAGBIO, MBI01_g30744_MAGBIO, MBI15_g19742_MAGBIO, MBI16_g31472_MAGBIO, MBI04_g18041_MAGBIO, MBI16_g27094_MAGBIO, MBI10_g35588_MAGBIO, MBI13_g29637_MAGBIO, MBI07_g21783_MAGBIO, MBI11_g13059_MAGBIO, MBI10_g14559_MAGBIO, MBI11_g04159_MAGBIO, MBI01_g20328_MAGBIO, MBI03_g07141_MAGBIO, MBI19_g03260_MAGBIO, MBI05_g26506_MAGBIO, MBI16_g07738_MAGBIO, MBI12_g02096_MAGBIO, MBI15_g18246_MAGBIO, MBI15_g31579_MAGBIO,
MBI04_g20351_MAGBIO, MBI04_g45832_MAGBIO, MBI04_g33808_MAGBIO, MBI12_g10750_MAGBIO, MBI18_g38869_MAGBIO, MBI14_g43764_MAGBIO, MBI08_g33505_MAGBIO, MBI05_g43546_MAGBIO, MBI04_g18042_MAGBIO, MBI06_g07365_MAGBIO, MBI19_g08795_MAGBIO, MBI10_g18264_MAGBIO, MBI19_g47701_MAGBIO, MBI03_g26568_MAGBIO, MBI13_g31552_MAGBIO, MBI02_g47866_MAGBIO, MBI02_g45021_MAGBIO, MBI13_g14160_MAGBIO, MBI02_g41891_MAGBIO, MBI04_g28824_MAGBIO, MBI17_g45842_MAGBIO, MBI08_g43990_MAGBIO, MBI09_g37391_MAGBIO, MBI18_g41519_MAGBIO, MBI17_g23529_MAGBIO,
MBI14_g34974_MAGBIO, MBI12_g05173_MAGBIO, MBI04_g44836_MAGBIO, MBI01_g11880_MAGBIO, MBI16_g45116_MAGBIO, MBI07_g46756_MAGBIO, MBI11_g09065_MAGBIO, MBI16_g16468_MAGBIO, MBI02_g32445_MAGBIO, MBI07_g42193_MAGBIO, MBI02_g15230_MAGBIO, MBI14_g10142_MAGBIO, MBI19_g23256_MAGBIO, MBI15_g41247_MAGBIO, MBI04_g31973_MAGBIO, MBI02_g34318_MAGBIO, MBI02_g44013_MAGBIO, MBI18_g20609_MAGBIO, MBI15_g39388_MAGBIO, MBI01_g08783_MAGBIO, MBI17_g18934_MAGBIO, MBI02_g42048_MAGBIO, MBI13_g21685_MAGBIO, MBI19_g04410_MAGBIO, MBI04_g09713_MAGBIO,
MBI05_g10773_MAGBIO, MBI07_g21061_MAGBIO, MBI19_g32703_MAGBIO, MBI07_g06441_MAGBIO, MBI11_g37136_MAGBIO, MBI14_g17356_MAGBIO, MBI16_g30320_MAGBIO, MBI02_g23680_MAGBIO, MBI11_g07421_MAGBIO, MBI12_g12389_MAGBIO, MBI13_g43840_MAGBIO, MBI19_g01036_MAGBIO, MBI09_g36361_MAGBIO, MBI07_g07330_MAGBIO, MBI18_g09613_MAGBIO, MBI07_g36335_MAGBIO, MBI16_g19885_MAGBIO, MBI19_g42513_MAGBIO, MBI04_g23601_MAGBIO, MBI04_g18999_MAGBIO, MBI04_g18040_MAGBIO, MBI07_g24859_MAGBIO, MBI19_g03681_MAGBIO, MBI07_g17039_MAGBIO, MBI16_g32076_MAGBIO,
MBI04_g27914_MAGBIO, MBI17_g38201_MAGBIO, MBI10_g03530_MAGBIO, MBI09_g15830_MAGBIO, MBI01_g41232_MAGBIO, MBI18_g37308_MAGBIO, MBI15_g33469_MAGBIO, MBI16_g43110_MAGBIO, MBI16_g16371_MAGBIO, MBI04_g42597_MAGBIO, MBI01_g35892_MAGBIO, MBI19_g41434_MAGBIO, MBI03_g31838_MAGBIO, MBI04_g27059_MAGBIO, MBI12_g45761_MAGBIO, MBI10_g16791_MAGBIO, MBI19_g24066_MAGBIO, MBI19_g14288_MAGBIO, MBI16_g00825_MAGBIO, MBI07_g41893_MAGBIO, MBI05_g10538_MAGBIO, MBI11_g11982_MAGBIO, MBI03_g39996_MAGBIO, MBI10_g11074_MAGBIO, MBI07_g32659_MAGBIO,
MBI10_g36391_MAGBIO, MBI12_g03913_MAGBIO, MBI04_g22939_MAGBIO, MBI11_g24606_MAGBIO, MBI14_g17375_MAGBIO, MBI15_g37115_MAGBIO, MBI18_g42864_MAGBIO, MBI16_g25113_MAGBIO, MBI16_g05473_MAGBIO, MBI01_g30449_MAGBIO, MBI06_g18685_MAGBIO, MBI04_g35671_MAGBIO, MBI19_g34092_MAGBIO, MBI04_g14930_MAGBIO, MBI06_g46658_MAGBIO, MBI06_g18013_MAGBIO, MBI19_g24732_MAGBIO, MBI06_g35288_MAGBIO, MBI09_g14149_MAGBIO, MBI16_g06601_MAGBIO, MBI08_g33173_MAGBIO, MBI16_g37913_MAGBIO, MBI11_g20528_MAGBIO, MBI18_g29365_MAGBIO, MBI17_g23531_MAGBIO,
MBI18_g20048_MAGBIO, MBI10_g28019_MAGBIO, MBI08_g38054_MAGBIO, MBI18_g01956_MAGBIO, MBI02_g39027_MAGBIO, MBI02_g17330_MAGBIO, MBI14_g28026_MAGBIO, MBI02_g14165_MAGBIO, MBI14_g11583_MAGBIO, MBI04_g27912_MAGBIO, MBI17_g32408_MAGBIO, MBI01_g17602_MAGBIO, MBI13_g43747_MAGBIO, MBI04_g37588_MAGBIO, MBI18_g05085_MAGBIO, MBI02_g10713_MAGBIO, MBI07_g20441_MAGBIO, MBI17_g24700_MAGBIO, MBI14_g46238_MAGBIO, MBI04_g13626_MAGBIO, MBI04_g22937_MAGBIO, MBI02_g35904_MAGBIO, MBI04_g12221_MAGBIO, MBI01_g37337_MAGBIO, MBI07_g17045_MAGBIO,
MBI03_g13826_MAGBIO, MBI04_g35059_MAGBIO, MBI08_g32100_MAGBIO, MBI17_g46952_MAGBIO, MBI04_g46318_MAGBIO, MBI06_g09277_MAGBIO, MBI11_g03702_MAGBIO, MBI01_g37726_MAGBIO, MBI02_g15229_MAGBIO, MBI02_g01550_MAGBIO, MBI16_g36724_MAGBIO, MBI13_g13834_MAGBIO, MBI19_g25616_MAGBIO, MBI19_g20795_MAGBIO, MBI07_g00481_MAGBIO, MBI08_g12710_MAGBIO, MBI01_g06514_MAGBIO, MBI19_g35569_MAGBIO, MBI13_g04498_MAGBIO, MBI07_g33319_MAGBIO, MBI16_g46682_MAGBIO, MBI16_g40723_MAGBIO, MBI06_g32163_MAGBIO, MBI19_g12619_MAGBIO, MBI15_g40755_MAGBIO,
MBI15_g07482_MAGBIO, MBI16_g19061_MAGBIO, MBI17_g01569_MAGBIO, MBI07_g44130_MAGBIO, MBI03_g20847_MAGBIO, MBI17_g04162_MAGBIO, MBI07_g05482_MAGBIO, MBI07_g24767_MAGBIO, MBI07_g08928_MAGBIO, MBI19_g40238_MAGBIO, MBI10_g44970_MAGBIO, MBI15_g26073_MAGBIO, MBI15_g25664_MAGBIO, MBI06_g45593_MAGBIO, MBI07_g06439_MAGBIO, MBI02_g13019_MAGBIO, MBI16_g19060_MAGBIO, MBI16_g37294_MAGBIO, MBI18_g09201_MAGBIO, MBI07_g15279_MAGBIO, MBI04_g38995_MAGBIO, MBI19_g17431_MAGBIO, MBI15_g31040_MAGBIO, MBI08_g09148_MAGBIO, MBI14_g08083_MAGBIO,
MBI11_g04277_MAGBIO, MBI13_g44459_MAGBIO, MBI07_g45567_MAGBIO, MBI17_g29026_MAGBIO, MBI03_g11313_MAGBIO, MBI19_g29612_MAGBIO, MBI01_g39230_MAGBIO, MBI07_g36275_MAGBIO, MBI05_g38505_MAGBIO, MBI02_g38912_MAGBIO, MBI07_g36511_MAGBIO, MBI14_g42867_MAGBIO, MBI11_g02054_MAGBIO, MBI02_g02471_MAGBIO, MBI11_g39362_MAGBIO, MBI08_g33784_MAGBIO, MBI18_g24215_MAGBIO, MBI18_g23700_MAGBIO, MBI10_g26051_MAGBIO, MBI18_g24127_MAGBIO, MBI08_g12256_MAGBIO, MBI11_g15876_MAGBIO, MBI02_g35755_MAGBIO, MBI01_g15046_MAGBIO, MBI01_g36434_MAGBIO,
MBI14_g25888_MAGBIO, MBI16_g34415_MAGBIO, MBI13_g32777_MAGBIO, MBI04_g06586_MAGBIO, MBI10_g18258_MAGBIO, MBI03_g28534_MAGBIO, MBI16_g17953_MAGBIO, MBI13_g34302_MAGBIO, MBI15_g13303_MAGBIO, MBI16_g05030_MAGBIO, MBI04_g11521_MAGBIO, MBI18_g14308_MAGBIO, MBI16_g31780_MAGBIO, MBI04_g06625_MAGBIO, MBI18_g15853_MAGBIO, MBI08_g12717_MAGBIO, MBI05_g10777_MAGBIO, MBI13_g31528_MAGBIO, MBI05_g32461_MAGBIO, MBI19_g30846_MAGBIO, MBI14_g16235_MAGBIO, MBI04_g09506_MAGBIO, MBI19_g39074_MAGBIO, MBI01_g39827_MAGBIO, MBI16_g37215_MAGBIO,
MBI14_g37104_MAGBIO, MBI16_g37497_MAGBIO, MBI12_g11811_MAGBIO, MBI06_g03316_MAGBIO, MBI06_g17104_MAGBIO, MBI18_g03884_MAGBIO, MBI04_g41030_MAGBIO, MBI16_g33347_MAGBIO, MBI01_g24462_MAGBIO, MBI18_g08631_MAGBIO, MBI18_g44048_MAGBIO, MBI06_g27432_MAGBIO, MBI01_g16594_MAGBIO, MBI15_g33463_MAGBIO, MBI02_g11453_MAGBIO, MBI18_g04561_MAGBIO, MBI03_g02746_MAGBIO, MBI18_g17945_MAGBIO, MBI15_g08962_MAGBIO, MBI05_g01290_MAGBIO, MBI14_g16432_MAGBIO, MBI19_g37506_MAGBIO, MBI11_g31294_MAGBIO, MBI01_g37815_MAGBIO, MBI16_g19913_MAGBIO,
MBI04_g07219_MAGBIO, MBI11_g12228_MAGBIO, MBI15_g26251_MAGBIO, MBI12_g29933_MAGBIO, MBI18_g15335_MAGBIO, MBI07_g30498_MAGBIO, MBI07_g11274_MAGBIO, MBI12_g27877_MAGBIO, MBI16_g07682_MAGBIO, MBI11_g11866_MAGBIO, MBI19_g13122_MAGBIO, MBI16_g46688_MAGBIO, MBI02_g20481_MAGBIO, MBI05_g37045_MAGBIO, MBI04_g14396_MAGBIO, MBI04_g39244_MAGBIO, MBI16_g20892_MAGBIO, MBI07_g03184_MAGBIO, MBI01_g47086_MAGBIO, MBI18_g10577_MAGBIO, MBI19_g32495_MAGBIO, MBI02_g23958_MAGBIO, MBI14_g05415_MAGBIO, MBI03_g13496_MAGBIO, MBI06_g18792_MAGBIO,
MBI04_g39716_MAGBIO, MBI07_g18993_MAGBIO, MBI19_g20763_MAGBIO, MBI13_g01680_MAGBIO, MBI15_g26072_MAGBIO, MBI12_g16731_MAGBIO, MBI02_g25821_MAGBIO, MBI15_g46105_MAGBIO, MBI10_g35438_MAGBIO, MBI16_g41805_MAGBIO, MBI19_g29993_MAGBIO, MBI19_g34003_MAGBIO, MBI09_g12158_MAGBIO, MBI19_g37074_MAGBIO, MBI06_g07363_MAGBIO, MBI07_g30190_MAGBIO, MBI19_g30277_MAGBIO, MBI10_g18261_MAGBIO, MBI07_g38449_MAGBIO, MBI04_g22008_MAGBIO, MBI04_g40274_MAGBIO, MBI18_g10576_MAGBIO, MBI19_g37075_MAGBIO, MBI06_g43035_MAGBIO, MBI06_g40465_MAGBIO,
MBI19_g20041_MAGBIO, MBI18_g45174_MAGBIO, MBI15_g24992_MAGBIO, MBI02_g18289_MAGBIO, MBI19_g23204_MAGBIO, MBI18_g14885_MAGBIO, MBI06_g33741_MAGBIO, MBI13_g08982_MAGBIO, MBI09_g40288_MAGBIO, MBI18_g24952_MAGBIO, MBI12_g21750_MAGBIO, MBI07_g30199_MAGBIO, MBI06_g11157_MAGBIO, MBI04_g29833_MAGBIO, MBI05_g19345_MAGBIO, MBI03_g34264_MAGBIO, MBI06_g04403_MAGBIO, MBI13_g24904_MAGBIO, MBI01_g30447_MAGBIO, MBI07_g20477_MAGBIO, MBI01_g22975_MAGBIO, MBI19_g33685_MAGBIO, MBI10_g34306_MAGBIO, MBI06_g37249_MAGBIO, MBI04_g36078_MAGBIO,
MBI11_g15868_MAGBIO, MBI05_g26524_MAGBIO, MBI02_g47110_MAGBIO, MBI10_g08541_MAGBIO, MBI13_g45276_MAGBIO, MBI15_g21212_MAGBIO, MBI02_g21426_MAGBIO, MBI16_g31134_MAGBIO, MBI04_g08707_MAGBIO, MBI06_g36469_MAGBIO, MBI16_g09342_MAGBIO, MBI06_g02551_MAGBIO, MBI02_g15364_MAGBIO

RNA biosynthesis > organelle machinery (71):
- MBI15_g16616_MAGBIO
- MBI19_g44056_MAGBIO
- MBI02_g13010_MAGBIO
- MBI11_g07407_MAGBIO
- MBI14_g11597_MAGBIO
- MBI18_g45367_MAGBIO
- MBI19_g45283_MAGBIO
- MBI14_g17348_MAGBIO
- MBI16_g10855_MAGBIO
- MBI13_g02375_MAGBIO
- MBI15_g33794_MAGBIO
- MBI08_g33782_MAGBIO
- MBI03_g48069_MAGBIO
- MBI07_g09578_MAGBIO
- MBI18_g31594_MAGBIO
- MBI04_g03358_MAGBIO
- MBI14_g22871_MAGBIO
- MBI04_g28566_MAGBIO
- MBI04_g32790_MAGBIO
- MBI01_g20394_MAGBIO
- MBI19_g44057_MAGBIO
- MBI18_g11224_MAGBIO
- MBI16_g00686_MAGBIO
- MBI17_g29498_MAGBIO
- MBI15_g42792_MAGBIO
- MBI15_g24377_MAGBIO
- MBI04_g21138_MAGBIO
- MBI14_g19446_MAGBIO
- MBI15_g25631_MAGBIO
- MBI13_g23031_MAGBIO
- MBI15_g17558_MAGBIO
- MBI02_g03744_MAGBIO
- MBI16_g10330_MAGBIO
- MBI08_g30810_MAGBIO
- MBI15_g21026_MAGBIO
- MBI15_g27200_MAGBIO
- MBI14_g19448_MAGBIO
- MBI04_g32791_MAGBIO
- MBI07_g09259_MAGBIO
- MBI19_g13599_MAGBIO
- MBI03_g34782_MAGBIO
- MBI15_g42791_MAGBIO
- MBI04_g27236_MAGBIO
- MBI16_g31216_MAGBIO
- MBI11_g39361_MAGBIO
- MBI19_g13598_MAGBIO
- MBI16_g11566_MAGBIO
- MBI15_g25775_MAGBIO
- MBI02_g18932_MAGBIO
- MBI07_g26938_MAGBIO
- MBI14_g28586_MAGBIO
- MBI19_g44055_MAGBIO
- MBI06_g33738_MAGBIO
- MBI07_g22621_MAGBIO
- MBI04_g37461_MAGBIO
- MBI04_g06279_MAGBIO
- MBI04_g30791_MAGBIO
- MBI16_g03097_MAGBIO
- MBI15_g45678_MAGBIO
- MBI15_g36217_MAGBIO
- MBI15_g14835_MAGBIO
- MBI15_g24378_MAGBIO
- MBI19_g13596_MAGBIO
- MBI05_g32456_MAGBIO
- MBI19_g13597_MAGBIO
- MBI16_g37212_MAGBIO
- MBI03_g28486_MAGBIO
- MBI05_g32453_MAGBIO
- MBI17_g27205_MAGBIO
- MBI14_g28606_MAGBIO
- MBI03_g39652_MAGBIO
